DTDP-L-rhamnose biosynthesis in Desulfuromonas thiophila

Class: Carbohydrate biosynthesis. Proteins placed by automatic annotation (unreviewed entries).

Member: dTDP-4-dehydrorhamnose 3,5-epimerase (EC 5.1.3.13). Genes: SAMN05661003_1244 (A0A1G7EW05)
  dTDP-4-dehydro-6-deoxy-alpha-D-glucose = dTDP-4-dehydro-beta-L-rhamnose [RHEA:16969]
Member: dTDP-4-dehydrorhamnose reductase (EC 1.1.1.133). Genes: SAMN05661003_1246 (A0A1G7EWU5)
  dTDP-beta-L-rhamnose + NADP(+) = dTDP-4-dehydro-beta-L-rhamnose + NADPH + H(+) [RHEA:21796]
